Glycine, serine and threonine metabolism - Pseudomonas asiatica
KEGG pathway pasi00260
Organism: Pseudomonas asiatica (Prokaryotes > Bacteria > other Gammaproteobacteria > Pseudomonas)
Derived from the reference map by orthology, which does not show that the pathway is active here.
Only part of this genome's gene assignments is listed here.
Class: Metabolism > Amino acid metabolism

[Betaine degradation, bacteria, betaine => pyruvate (module M00975, complete in this genome)]
1) Betaine => N,N-Dimethylglycine. Betaine + NADH + H+ + Oxygen <=> N,N-Dimethylglycine + NAD+ + Formaldehyde + H2O (R13016, EC 1.14.13.251). Catalysed by glycine betaine monooxygenase A: gbcA (LG197_06690); glycine betaine monooxygenase B: gbcB (LG197_06695).
2) N,N-Dimethylglycine => Sarcosine. N,N-Dimethylglycine + 2 Oxidized ferredoxin + H2O <=> Sarcosine + Formaldehyde + 2 Reduced ferredoxin + 2 H+ (R13028, EC 1.5.7.3). Catalysed by N,N-dimethylglycine/sarcosine dehydrogenase: dgcA (LG197_06665); N,N-dimethylglycine/sarcosine dehydrogenase ferredoxin subunit: dgcB (LG197_06670).
3) Sarcosine => Glycine. Sarcosine + H2O + Oxygen <=> Glycine + Formaldehyde + Hydrogen peroxide (R00610, EC 1.5.3.1). Catalysed by sarcosine oxidase, subunit alpha: LG197_06740, LG197_21910; sarcosine oxidase, subunit beta: LG197_06730, LG197_21900; sarcosine oxidase, subunit delta: LG197_06735, LG197_21905; sarcosine oxidase, subunit gamma: LG197_06745, LG197_21915. Alternatively: Sarcosine + Tetrahydrofolate + Oxygen <=> Glycine + 5,10-Methylenetetrahydrofolate + Hydrogen peroxide (R12967, EC 1.5.3.24). Catalysed by sarcosine oxidase, subunit alpha: LG197_06740, LG197_21910; sarcosine oxidase, subunit beta: LG197_06730, LG197_21900; sarcosine oxidase, subunit delta: LG197_06735, LG197_21905; sarcosine oxidase, subunit gamma: LG197_06745, LG197_21915. Alternatively: Sarcosine + 2 Oxidized ferredoxin + H2O <=> Glycine + Formaldehyde + 2 Reduced ferredoxin + 2 H+ (R13029, EC 1.5.7.3). Catalysed by N,N-dimethylglycine/sarcosine dehydrogenase: dgcA; N,N-dimethylglycine/sarcosine dehydrogenase ferredoxin subunit: dgcB.
4) Glycine <=> L-Serine. 5,10-Methylenetetrahydrofolate + Glycine + H2O <=> Tetrahydrofolate + L-Serine (R00945, EC 2.1.2.1). Catalysed by glycine hydroxymethyltransferase: LG197_06725, LG197_08550.
5) L-Serine => Pyruvate. L-Serine <=> Pyruvate + Ammonia (R00220, EC 4.3.1.17, 4.3.1.19). Catalysed by L-serine dehydratase: LG197_06595, LG197_10275, LG197_19495; threonine dehydratase: ilvA (LG197_03465), eutB (LG197_08805), ilvA (LG197_20195); L-serine/L-threonine ammonia-lyase: LG197_20505.

[Threonine biosynthesis, aspartate => homoserine => threonine (module M00018, complete in this genome)]
1) L-Aspartate => 4-Phospho-L-aspartate. ATP + L-Aspartate <=> ADP + 4-Phospho-L-aspartate (R00480, EC 2.7.2.4). Catalysed by aspartate kinase: LG197_25850.
2) 4-Phospho-L-aspartate => L-Aspartate 4-semialdehyde. L-Aspartate 4-semialdehyde + Orthophosphate + NADP+ <=> 4-Phospho-L-aspartate + NADPH + H+ (R02291, EC 1.2.1.11). Catalysed by aspartate-semialdehyde dehydrogenase: asd (LG197_12870).
3) L-Aspartate 4-semialdehyde <=> L-Homoserine. L-Homoserine + NAD+ <=> L-Aspartate 4-semialdehyde + NADH + H+ (R01773, EC 1.1.1.3). Catalysed by homoserine dehydrogenase: LG197_08530, LG197_10735. Alternatively: L-Homoserine + NADP+ <=> L-Aspartate 4-semialdehyde + NADPH + H+ (R01775, EC 1.1.1.3). Catalysed by homoserine dehydrogenase: LG197_08530, LG197_10735.
4) L-Homoserine => O-Phospho-L-homoserine. ATP + L-Homoserine <=> ADP + O-Phospho-L-homoserine (R01771, EC 2.7.1.39). Catalysed by homoserine kinase type II: LG197_05555.
5) O-Phospho-L-homoserine => L-Threonine. O-Phospho-L-homoserine + H2O <=> L-Threonine + Orthophosphate (R01466, EC 4.2.3.1). Catalysed by threonine synthase: LG197_08520, thrC (LG197_10740).

[Ectoine degradation, ectoine => aspartate (module M00919, complete in this genome)]
1) Ectoine => N(alpha)-Acetyl-L-2,4-diaminobutyrate. Ectoine + H2O <=> N(alpha)-Acetyl-L-2,4-diaminobutyrate (R09800, EC 3.5.4.44). Catalysed by ectoine hydrolase: doeA (LG197_08815).
2) N(alpha)-Acetyl-L-2,4-diaminobutyrate => L-2,4-Diaminobutanoate. N(alpha)-Acetyl-L-2,4-diaminobutyrate + H2O <=> L-2,4-Diaminobutanoate + Acetate (R09801, EC 3.5.1.125). Catalysed by N2-acetyl-L-2,4-diaminobutanoate deacetylase: doeB (LG197_08820).
3) L-2,4-Diaminobutanoate => L-Aspartate 4-semialdehyde. L-Glutamate + L-Aspartate 4-semialdehyde <=> 2-Oxoglutarate + L-2,4-Diaminobutanoate (R06977, EC 2.6.1.76). Catalysed by diaminobutyrate-2-oxoglutarate transaminase: LG197_24780; L-2,4-diaminobutyrate transaminase: LG197_08830.
4) L-Aspartate 4-semialdehyde => L-Aspartate. L-Aspartate 4-semialdehyde + NAD+ + H2O <=> L-Aspartate + NADH + H+ (R09805, EC 1.2.1.-). Catalysed by aspartate-semialdehyde dehydrogenase: LG197_08825.

[Serine biosynthesis, glycerate-3P => serine (module M00020, complete in this genome)]
1) 3-Phospho-D-glycerate <=> 3-Phosphonooxypyruvate. 3-Phospho-D-glycerate + NAD+ <=> 3-Phosphonooxypyruvate + NADH + H+ (R01513, EC 1.1.1.95). Catalysed by D-3-phosphoglycerate dehydrogenase / 2-oxoglutarate reductase: serA (LG197_03495), LG197_13765.
2) 3-Phosphonooxypyruvate <=> O-Phospho-L-serine. O-Phospho-L-serine + 2-Oxoglutarate <=> 3-Phosphonooxypyruvate + L-Glutamate (R04173, EC 2.6.1.52). Catalysed by phosphoserine aminotransferase: serC (LG197_11945).
3) O-Phospho-L-serine => L-Serine. O-Phospho-L-serine + H2O <=> L-Serine + Orthophosphate (R00582, EC 3.1.3.3). Catalysed by phosphoserine phosphatase: serB (LG197_02235).

[Betaine biosynthesis, choline => betaine (module M00555, complete in this genome)]
1) Choline => Betaine aldehyde. Choline + Acceptor <=> Betaine aldehyde + Reduced acceptor (R01025, EC 1.1.99.1). Catalysed by choline dehydrogenase: betA (LG197_03030).
2) Betaine aldehyde => Betaine. Betaine aldehyde + NAD+ + H2O <=> Betaine + NADH + 2 H+ (R02565, EC 1.2.1.8). Catalysed by betaine-aldehyde dehydrogenase: betB (LG197_03025), LG197_08760. Alternatively: Betaine aldehyde + NADP+ + H2O <=> Betaine + NADPH + 2 H+ (R02566, EC 1.2.1.8). Catalysed by betaine-aldehyde dehydrogenase: betB, LG197_08760.

[Glycine cleavage system (module M00621, complete in this genome)]
1) Glycine + Lipoylprotein <=> [Protein]-S8-aminomethyldihydrolipoyllysine + CO2 (R03425, EC 1.4.4.2). Catalysed by glycine cleavage system P protein (glycine dehydrogenase): gcvP (LG197_03710), gcvP (LG197_10280).
2) [Protein]-S8-aminomethyldihydrolipoyllysine + Tetrahydrofolate <=> Dihydrolipoylprotein + 5,10-Methylenetetrahydrofolate + Ammonia (R04125, EC 2.1.2.10). Catalysed by glycine cleavage system T protein (aminomethyltransferase): gcvT (LG197_03720), gcvT (LG197_10270).
3) Dihydrolipoylprotein => Lipoylprotein. Dihydrolipoylprotein + NAD+ <=> Lipoylprotein + NADH + H+ (R03815, EC 1.8.1.4). Catalysed by dihydrolipoyl dehydrogenase: lpdA (LG197_04685), lpdA (LG197_24625), lpdA (LG197_25780).
4) From the substrate of step 2: Glycine + Tetrahydrofolate => Ammonia + 5,10-Methylenetetrahydrofolate. Glycine + Tetrahydrofolate + NAD+ <=> 5,10-Methylenetetrahydrofolate + Ammonia + CO2 + NADH + H+ (R01221, EC 1.4.1.27). Catalysed by glycine cleavage system P protein (glycine dehydrogenase): gcvP; dihydrolipoyl dehydrogenase: lpdA; glycine cleavage system T protein (aminomethyltransferase): gcvT; glycine cleavage system H protein: gcvH (LG197_03715), gcvH (LG197_10285).

[Further reactions]
- L-Cystathionine <=> L-Cysteine. L-Cystathionine + H2O <=> L-Cysteine + Ammonia + 2-Oxobutanoate (R01001, EC 4.4.1.1). Catalysed by cystathionine gamma-lyase: LG197_26630.
- 5-Hydroxyectoine <=> (2S,3S)-2-Acetamido-3-hydroxy-4-aminobutyrate. 5-Hydroxyectoine + H2O <=> (2S,3S)-2-Acetamido-3-hydroxy-4-aminobutyrate (R13638, EC 3.5.4.44). Catalysed by ectoine hydrolase: doeA.
- (2S,3S)-2-Acetamido-3-hydroxy-4-aminobutyrate => 4-Amino-L-allothreonine. (2S,3S)-2-Acetamido-3-hydroxy-4-aminobutyrate + H2O <=> 4-Amino-L-allothreonine + Acetate (R13639, EC 3.5.1.125). Catalysed by N2-acetyl-L-2,4-diaminobutanoate deacetylase: doeB.
- L-Threonine <=> Glycine. L-Threonine <=> Glycine + Acetaldehyde (R00751, EC 4.1.2.48). Catalysed by threonine aldolase: LG197_06720.
- Aminoacetone => Methylglyoxal. Aminoacetone + H2O + Oxygen <=> Methylglyoxal + Ammonia + Hydrogen peroxide (R02529, EC 1.4.3.4). Catalysed by monoamine oxidase: LG197_02610.
- Creatine => Sarcosine. Creatine + H2O <=> Sarcosine + Urea (R01566, EC 3.5.3.3). Catalysed by creatinase: LG197_16690.
- Glycine <=> L-Allothreonine. L-Allothreonine <=> Glycine + Acetaldehyde (R06171, EC 4.1.2.48). Catalysed by threonine aldolase: LG197_06720.
- L-Allothreonine => L-2-Amino-3-oxobutanoic acid. L-Allothreonine + NADP+ <=> L-2-Amino-3-oxobutanoic acid + NADPH + H+ (R10851, EC 1.1.1.381). Catalysed by 3-hydroxy acid dehydrogenase / malonic semialdehyde reductase: LG197_01995, LG197_07610.
- L-Threonine => 2-Oxobutanoate. L-Threonine <=> 2-Oxobutanoate + Ammonia (R00996, EC 4.3.1.19). Catalysed by threonine dehydratase: ilvA, eutB; L-serine/L-threonine ammonia-lyase: LG197_20505.
- L-Serine <=> D-Serine (R00589, EC 5.1.1.10). Catalysed by amino-acid racemase: alr (LG197_21540).
- D-Serine <=> Pyruvate. D-Serine <=> Pyruvate + Ammonia (R00221, EC 4.3.1.18). Catalysed by D-serine dehydratase: LG197_21505.
- L-Serine => Phosphatidylserine. CDP-diacylglycerol + L-Serine <=> CMP + Phosphatidylserine (R01800, EC 2.7.8.8). Catalysed by CDP-diacylglycerol---serine O-phosphatidyltransferase: pssA (LG197_21445); CDP-diacylglycerol---serine O-phosphatidyltransferase: pssA (LG197_00905), LG197_09095, LG197_09100.
- L-Serine => L-Tryptophan. L-Serine + Indoleglycerol phosphate <=> L-Tryptophan + D-Glyceraldehyde 3-phosphate + H2O (R02722, EC 4.2.1.20). Catalysed by tryptophan synthase alpha chain: trpA (LG197_05355); tryptophan synthase beta chain: trpB (LG197_05360).
- D-Glycerate <=> Hydroxypyruvate. D-Glycerate + NAD+ <=> Hydroxypyruvate + NADH + H+ (R01388, EC 1.1.1.29, 1.1.1.81). Catalysed by glycerate dehydrogenase: LG197_09255; glyoxylate/hydroxypyruvate/2-ketogluconate reductase: LG197_00440.
- D-Glycerate <=> Hydroxypyruvate. D-Glycerate + NADP+ <=> Hydroxypyruvate + NADPH + H+ (R01392, EC 1.1.1.79, 1.1.1.81). Catalysed by glyoxylate/hydroxypyruvate/2-ketogluconate reductase: LG197_00440.
- D-Glycerate => 2-Phospho-D-glycerate. D-Glycerate + ATP <=> 2-Phospho-D-glycerate + ADP (R08572, EC 2.7.1.165). Catalysed by glycerate 2-kinase: LG197_19310; glycerate 2-kinase: LG197_25180.
- 2-Phospho-D-glycerate <=> 3-Phospho-D-glycerate (R01518, EC 5.4.2.12). Catalysed by 2,3-bisphosphoglycerate-independent phosphoglycerate mutase: gpmI (LG197_02980).

[Modules complete in this genome]
- Serine biosynthesis, glycerate-3P => serine (M00020)
- Threonine biosynthesis, aspartate => homoserine => threonine (M00018)
- Betaine biosynthesis, choline => betaine (M00555)
- Glycine cleavage system (M00621)
- Betaine degradation, bacteria, betaine => pyruvate (M00975)
- Ectoine degradation, ectoine => aspartate (M00919)
